One subsystem of phaeogem Pleurocladia lacustris, a genome-scale metabolic model of Pleurocladia lacustris: 4 reactions and 12 genes.

- H2O + selenide + ATP -> selenophosphate + phosphate + AMP in the cytosol. ATP:selenide, water phosphotransferase, encoded by (P_lacustris_contig165_4145_1) or (P_lacustris_contig876_15243_1).
- an O-phospho-L-seryl-[tRNASec] + selenophosphate + H2O -> an L-selenocysteinyl-[tRNAsec] + 2 phosphate in the cytosol. MMPSepSecS, encoded by P_lacustris_contig2256_6712_1.
- a tRNAsec + ATP + L-serine -> an L-seryl-[tRNAsec] + diphosphate + AMP in the cytosol. RXN0-2161, encoded by (P_lacustris_contig576_12216_1) or (P_lacustris_contig370_9585_1) or (P_lacustris_contig1810_4925_1) or (P_lacustris_contig193_5396_1) or (P_lacustris_contig1834_4998_1) or (P_lacustris_contig1278_2006_1) or (P_lacustris_contig1888_5191_1).
- an L-seryl-[tRNAsec] + ATP <-> an O-phospho-L-seryl-[tRNASec] + ADP + H+ in the cytosol. ATP:L-seryl-tRNASec O-phosphotransferase, encoded by (P_lacustris_contig146_3155_1) or (P_lacustris_contig47_10934_1).

Genes: P_lacustris_contig165_4145_1, P_lacustris_contig876_15243_1, P_lacustris_contig146_3155_1, P_lacustris_contig47_10934_1, P_lacustris_contig2256_6712_1, P_lacustris_contig576_12216_1, P_lacustris_contig370_9585_1, P_lacustris_contig1810_4925_1, P_lacustris_contig193_5396_1, P_lacustris_contig1834_4998_1, P_lacustris_contig1278_2006_1, P_lacustris_contig1888_5191_1

Subsystem: L-selenocysteine biosynthesis II (archaea and eukaryotes)